# Redox homeostasis > glutathione-based redox regulation > glutathione S-transferase activities > class lambda glutathione S-transferase

Organism: Cucumis sativus
Source: MapMan bin assignment (MapMan store resource 536)

Genes assigned to this bin (4):
- csav3_3g035330
- csav3_3g035350
- csav3_3g035360
- csav3_5g006450

Identifier: 10.3.3.5
Parent bin: Redox homeostasis > glutathione-based redox regulation > glutathione S-transferase activities
